Pyrimidine salvage in Catellatospora IY07-71

Genome GCF_018326265.1 (Actinomycetota); 9 of 11 orthologous groups present.

- SsnA, Cytosine deaminase (COG0402; EC 3.5.4.1): CS0771_RS01855 (WP_244871292.1, 444 aa), CS0771_RS34365 (WP_212844874.1, 450 aa), CS0771_RS39165 (WP_244871202.1, 457 aa)
  cytosine + H2O + H(+) = uracil + NH4(+)
- Upp, Uracil phosphoribosyltransferase (COG0035; EC 2.4.2.9): CS0771_RS09410 (WP_212840643.1, 210 aa)
  UMP + diphosphate = 5-phospho-alpha-D-ribose 1-diphosphate + uracil
- PyrR, Uracil phosphoribosyltransferase (COG2065; EC 2.4.2.9): CS0771_RS18515 (WP_212842153.1, 202 aa)
  UMP + diphosphate = 5-phospho-alpha-D-ribose 1-diphosphate + uracil
- Udk, Uridine kinase (COG0572; EC 2.7.1.48): CS0771_RS00790 (WP_244870526.1, 187 aa), CS0771_RS09325 (WP_212840628.1, 220 aa), CS0771_RS28565 (WP_212843883.1, 221 aa)
  (1) uridine + ATP = UMP + ADP + H(+). (2) cytidine + ATP = CMP + ADP + H(+)
- DeoA, Thymidine phosphorylase (COG0213; EC 2.4.2.4): CS0771_RS09300 (WP_212840623.1, 425 aa)
  thymidine + phosphate = 2-deoxy-alpha-D-ribose 1-phosphate + thymine
- NrdB, Ribonucleotide reductase beta subunit (COG0208; EC 1.17.4.1): CS0771_RS00910 (WP_212839350.1, 339 aa)
  a 2'-deoxyribonucleoside 5'-diphosphate + [thioredoxin]-disulfide + H2O = a ribonucleoside 5'-diphosphate + [thioredoxin]-dithiol
- NrdA, Ribonucleotide reductase alpha subunit (COG0209; EC 1.17.4.1): CS0771_RS00915 (WP_212839351.1, 815 aa)
  a 2'-deoxyribonucleoside 5'-diphosphate + [thioredoxin]-disulfide + H2O = a ribonucleoside 5'-diphosphate + [thioredoxin]-dithiol
- Tdk, Thymidine kinase (COG1435; EC 2.7.1.21): CS0771_RS32755 (WP_212844607.1, 224 aa)
  thymidine + ATP = dTMP + ADP + H(+)
- URH1, Pyrimidine-specific ribonucleoside hydrolase (COG1957; EC 3.2.2.8): CS0771_RS34475 (WP_212844890.1, 309 aa)
  a pyrimidine ribonucleoside + H2O = a pyrimidine nucleobase + D-ribose
Not found in this genome: Cdd (COG0295), Udp (COG2820)
